A KEGG organism pathway
Organism: Caenorhabditis briggsae (nematode) (Eukaryotes > Animals > other Ecdysozoa > Nematodes)
Derived from the reference map by orthology, which does not show that the pathway is active here.

[Genes]
  Cbr-fut-8 (CBG_09273): Protein CBR-FUT-8 [K00717; EC 2.4.1.68]
  Cbr-bre-4 (CBG_22165): Protein CBR-BRE-4 [K07968; EC 2.4.1.90, 2.4.1.38, 2.4.1.-]

This pathway is Glycosaminoglycan biosynthesis - keratan sulfate - Caenorhabditis briggsae (nematode).
KEGG pathway cbr00533
Class: Metabolism > Glycan biosynthesis and metabolism

Keratan sulfate (KS) is a glycosaminoglycan with the basic disaccharide unit of N-acetyllactosamine, Gal(b1-4)GlcNAc(b1-3), with sulfate esters at C-6 of GlcNAc and Gal residues. There are two types of KS distinguished by the protein linkage: type I for N-linked via the N-glycan core structure and type II for O-linked via the O-glycan core 2 structure.

[Related pathways]
  N-Glycan biosynthesis; Mucin type O-glycan biosynthesis
